A KEGG organism pathway
Organism: Marinimicrobium sp. C6131 (Prokaryotes > Bacteria > other Gammaproteobacteria > Marinimicrobium)
The steps and any description are KEGG's general ones. This genome's genes are matched to them by orthology.

Reaction sequence 1:
1. Pimeloyl-[acyl-carrier protein] => 8-Amino-7-oxononanoate. Pimeloyl-[acyl-carrier protein] + L-Alanine <=> 8-Amino-7-oxononanoate + Acyl-carrier protein + CO2 (R10124, EC 2.3.1.47). Catalysed by 8-amino-7-oxononanoate synthase: bioF (OOT55_10025).
2. New starting compound: Pimeloyl-CoA => 8-Amino-7-oxononanoate. Pimeloyl-CoA + L-Alanine <=> 8-Amino-7-oxononanoate + CoA + CO2 (R03210, EC 2.3.1.47). Catalysed by 8-amino-7-oxononanoate synthase: bioF.
3. 8-Amino-7-oxononanoate => 7,8-Diaminononanoate. S-Adenosyl-L-methionine + 8-Amino-7-oxononanoate <=> S-Adenosyl-4-methylthio-2-oxobutanoate + 7,8-Diaminononanoate (R03231, EC 2.6.1.62). Catalysed by adenosylmethionine---8-amino-7-oxononanoate aminotransferase: bioA (OOT55_02930).
4. 7,8-Diaminononanoate => Dethiobiotin. ATP + 7,8-Diaminononanoate + CO2 <=> ADP + Orthophosphate + Dethiobiotin (R03182, EC 6.3.3.3). Catalysed by dethiobiotin synthetase: bioD (OOT55_10015).
5. Dethiobiotin => Biotin. Dethiobiotin + Sulfur donor + 2 S-Adenosyl-L-methionine + 2 e- + 2 H+ <=> Biotin + 2 L-Methionine + 2 5'-Deoxyadenosine (R01078, EC 2.8.1.6). Catalysed by biotin synthase: bioB (OOT55_10030).

Reaction sequence 2 (genes listed for only part of it):
1. Malonyl-[acyl-carrier protein] => Malonyl-[acp] methyl ester. Reaction R09543. No gene is listed for this step.
2. Malonyl-[acp] methyl ester => 3-Ketoglutaryl-[acp] methyl ester. Malonyl-[acp] methyl ester + Malonyl-[acyl-carrier protein] <=> 3-Ketoglutaryl-[acp] methyl ester + CO2 + Acyl-carrier protein (R10115, EC 2.3.1.179, 2.3.1.41). Catalysed by 3-oxoacyl-[acyl-carrier-protein] synthase I: fabB (OOT55_00940); 3-oxoacyl-[acyl-carrier-protein] synthase II: fabF (OOT55_05450).
3. 3-Ketoglutaryl-[acp] methyl ester => 3-Hydroxyglutaryl-[acp] methyl ester. 3-Ketoglutaryl-[acp] methyl ester + NADPH + H+ <=> 3-Hydroxyglutaryl-[acp] methyl ester + NADP+ (R10116, EC 1.1.1.100). Catalysed by 3-oxoacyl-[acyl-carrier protein] reductase: fabG (OOT55_05460).
4. 3-Hydroxyglutaryl-[acp] methyl ester => Enoylglutaryl-[acp] methyl ester. 3-Hydroxyglutaryl-[acp] methyl ester <=> Enoylglutaryl-[acp] methyl ester + H2O (R10117, EC 4.2.1.59). Catalysed by 3-hydroxyacyl-[acyl-carrier-protein] dehydratase: fabZ (OOT55_07265).
5. Enoylglutaryl-[acp] methyl ester => Glutaryl-[acp] methyl ester. Reaction R10118. No gene is listed for this step.
6. Glutaryl-[acp] methyl ester => 3-Ketopimeloyl-[acp] methyl ester. Glutaryl-[acp] methyl ester + Malonyl-[acyl-carrier protein] <=> 3-Ketopimeloyl-[acp] methyl ester + CO2 + Acyl-carrier protein (R10119, EC 2.3.1.179, 2.3.1.41). Catalysed by 3-oxoacyl-[acyl-carrier-protein] synthase I: fabB; 3-oxoacyl-[acyl-carrier-protein] synthase II: fabF.
7. 3-Ketopimeloyl-[acp] methyl ester => 3-Hydroxypimeloyl-[acp] methyl ester. 3-Ketopimeloyl-[acp] methyl ester + NADPH + H+ <=> 3-Hydroxypimeloyl-[acp] methyl ester + NADP+ (R10120, EC 1.1.1.100). Catalysed by 3-oxoacyl-[acyl-carrier protein] reductase: fabG.
8. 3-Hydroxypimeloyl-[acp] methyl ester => Enoylpimeloyl-[acp] methyl ester. 3-Hydroxypimeloyl-[acp] methyl ester <=> Enoylpimeloyl-[acp] methyl ester + H2O (R10121, EC 4.2.1.59). Catalysed by 3-hydroxyacyl-[acyl-carrier-protein] dehydratase: fabZ.
9. Enoylpimeloyl-[acp] methyl ester => Pimeloyl-[acyl-carrier protein] methyl ester. Reaction R10122. No gene is listed for this step.
10. Pimeloyl-[acyl-carrier protein] methyl ester => Pimeloyl-[acyl-carrier protein]. Reaction R09725. No gene is listed for this step.

Further reactions:
- 8-Amino-7-(carboxyamino)nonanoate => Dethiobiotin. 8-Amino-7-(carboxyamino)nonanoate + ATP <=> Dethiobiotin + ADP + Orthophosphate (R12934, EC 6.3.3.3). Catalysed by dethiobiotin synthetase: bioD.
- Biotin => Biotinyl-5'-AMP. ATP + Biotin <=> Diphosphate + Biotinyl-5'-AMP (R01074, EC 6.3.4.15). Catalysed by BirA family transcriptional regulator, biotin operon repressor / biotin---[acetyl-CoA-carboxylase] ligase: birA (OOT55_00675).
- Biotinyl-5'-AMP => Holo-[carboxylase]. Biotinyl-5'-AMP + Apo-[carboxylase] <=> AMP + Holo-[carboxylase] (R05145, EC 6.3.4.15). Catalysed by BirA family transcriptional regulator, biotin operon repressor / biotin---[acetyl-CoA-carboxylase] ligase: birA.

This pathway is Biotin metabolism - Marinimicrobium sp. C6131.
KEGG pathway mke00780
Class: Metabolism > Metabolism of cofactors and vitamins

Biotin (vitamin H or vitamin B7) is the essential cofactor of biotin-dependent carboxylases, such as pyruvate carboxylase and acetyl-CoA carboxylase. Mammals cannot synthesize biotin, while in bacteria, fungi, and plants it is synthesized from pimelate thioester through different pathways. In E. coli and many organisms, pimelate thioester is derived from malonyl-ACP. The pathway starts with the methylation to malonyl-ACP methyl ester, followed by the fatty acid chain elongation cycle to form pimeloyl-ACP methyl ester, which is then demethylated to form pimeloyl-ACP. Pimeloyl-ACP is converted to biotin through the final four steps in the biotin bicyclic ring assembly, which are conserved among biotin-producing organisms. In B. subtilis, biotin is derived from pimeloyl-ACP formed by oxidative cleavage of long-chain acyl-ACPs. Some bacteria synthesize biotin from pimeloyl-CoA derived from pimelate. Biotin is covalently attached to biotin-dependent carboxylase by biotin protein ligase, also known as holocarboxylase synthase in mammals, to form an active holocarboxylase. After degradation of the biotinylated carboxylase into biocytin, it is further degraded by biotinidase to release free biotin, which is recycled in holocarboxylase synthesis. Biotin is catabolized by beta-oxidation of the valeric acid side chain or oxidation of sulfur in the heterocyclic ring.

Modules complete in this genome:
- Biotin biosynthesis, pimeloyl-ACP/CoA => biotin (M00123)
